Organism: Ceratophyllum demersum
Source: MapMan bin assignment (PLAZA 5.0)

Component SMU1 (2):
CDE04G2825, CDE03G0432

Component SMU2 (2):
CDE05G0890, CDE05G0310

MapMan bin: RNA processing > pre-mRNA splicing > spliceosome-associated non-snRNP factor activities > SMU splicing factor complex
Identifier: 16.2.6.10
Parent bin: RNA processing > pre-mRNA splicing > spliceosome-associated non-snRNP factor activities
Child terms with annotated genes: RNA processing > pre-mRNA splicing > spliceosome-associated non-snRNP factor activities > SMU splicing factor complex > component SMU1 (2); RNA processing > pre-mRNA splicing > spliceosome-associated non-snRNP factor activities > SMU splicing factor complex > component SMU2 (2)
